A KEGG organism pathway
Organism: Nocardiopsis dassonvillei (Prokaryotes > Bacteria > Actinomycetota > Nocardiopsis)
The steps and any description are KEGG's general ones. This genome's genes are matched to them by orthology.

Reactions:
* Propanoyl-CoA <=> Propenoyl-CoA. Propanoyl-CoA + Oxygen <=> Propenoyl-CoA + Hydrogen peroxide (R12356, EC 1.3.3.6). Catalysed by acyl-CoA oxidase: Ndas_3221.
* Propenoyl-CoA <=> 3-Hydroxypropionyl-CoA. 3-Hydroxypropionyl-CoA <=> Propenoyl-CoA + H2O (R03045, EC 4.2.1.17). Catalysed by enoyl-CoA hydratase: Ndas_0254.
* 3-Oxopropanoate => Acetyl-CoA. 3-Oxopropanoate + CoA + NAD+ <=> Acetyl-CoA + CO2 + NADH + H+ (R00705, EC 1.2.1.18, 1.2.1.27). Catalysed by malonate-semialdehyde dehydrogenase (acetylating) / methylmalonate-semialdehyde dehydrogenase: Ndas_3670.
* 3-Oxopropanoate => Acetyl-CoA. 3-Oxopropanoate + CoA + NADP+ <=> Acetyl-CoA + CO2 + NADPH + H+ (R00706, EC 1.2.1.18). Catalysed by malonate-semialdehyde dehydrogenase (acetylating) / methylmalonate-semialdehyde dehydrogenase: Ndas_3670.
* beta-Alanine <=> 3-Oxopropanoate. beta-Alanine + 2-Oxoglutarate <=> 3-Oxopropanoate + L-Glutamate (R00908, EC 2.6.1.19). Catalysed by 4-aminobutyrate aminotransferase: Ndas_3669, Ndas_4758; 4-aminobutyrate aminotransferase / (S)-3-amino-2-methylpropionate transaminase / 5-aminovalerate transaminase: Ndas_3663.
* beta-Alanine => Pantothenate. ATP + (R)-Pantoate + beta-Alanine <=> AMP + Diphosphate + Pantothenate (R02473, EC 6.3.2.1). Catalysed by pantoate--beta-alanine ligase: Ndas_4981.
* L-Aspartate => beta-Alanine. L-Aspartate <=> beta-Alanine + CO2 (R00489, EC 4.1.1.11). Catalysed by aspartate 1-decarboxylase: Ndas_1519.
* 5,6-Dihydrouracil <=> 3-Ureidopropionate. 5,6-Dihydrouracil + H2O <=> 3-Ureidopropionate (R02269, EC 3.5.2.2). Catalysed by dihydropyrimidinase: Ndas_5170.
* 3-Ureidopropionate <=> beta-Alanine. 3-Ureidopropionate + H2O <=> beta-Alanine + CO2 + Ammonia (R00905, EC 3.5.1.6). Catalysed by beta-ureidopropionase: Ndas_5171; beta-ureidopropionase / N-carbamoyl-L-amino-acid hydrolase: Ndas_1015, Ndas_2999.
* 3-Aminopropanal => beta-Alanine. 3-Aminopropanal + NAD+ + H2O <=> beta-Alanine + NADH + H+ (R00904, EC 1.2.1.3). Catalysed by aldehyde dehydrogenase (NAD+): Ndas_0263, Ndas_1337, Ndas_1930, Ndas_3248, Ndas_3410.
* 4-Aminobutyraldehyde => 4-Aminobutanoate. 4-Aminobutyraldehyde + NAD+ + H2O <=> 4-Aminobutanoate + NADH + H+ (R02549, EC 1.2.1.3). Catalysed by aldehyde dehydrogenase (NAD+): Ndas_0263, Ndas_1337, Ndas_1930, Ndas_3248, Ndas_3410.

This pathway is beta-Alanine metabolism - Nocardiopsis dassonvillei.
KEGG pathway nda00410
Class: Metabolism > Metabolism of other amino acids
